Organism: Echinicola strongylocentroti. Proteins placed by automatic annotation (unreviewed entries).

Other members. Genes: lspA (DN752_11180, A0A2Z4IHN2)

Pathway: lipoprotein biosynthesis (signal peptide cleavage) (protein modification) in Echinicola strongylocentroti.
